MapMan bin: Protein biosynthesis > mRNA quality control > Exon Junction complex (EJC) > peripheral components
Species: Olea europaea
Database: MapMan bin assignment (PLAZA 5.0)
Identifier: 17.3.1.2
Parent bin: Protein biosynthesis > mRNA quality control > Exon Junction complex (EJC)
Child terms with annotated genes: Protein biosynthesis > mRNA quality control > Exon Junction complex (EJC) > peripheral components > component RNPS1 (2); Protein biosynthesis > mRNA quality control > Exon Junction complex (EJC) > peripheral components > component SRm160 (1); Protein biosynthesis > mRNA quality control > Exon Junction complex (EJC) > peripheral components > component PYM (2); Protein biosynthesis > mRNA quality control > Exon Junction complex (EJC) > peripheral components > component ACINUS (3); Protein biosynthesis > mRNA quality control > Exon Junction complex (EJC) > peripheral components > component PININ (3)

Protein biosynthesis > mRNA quality control > Exon Junction complex (EJC) > peripheral components > component RNPS1 (2):
Oeu003828.2, Oeu052006.1

Protein biosynthesis > mRNA quality control > Exon Junction complex (EJC) > peripheral components > component SRm160 (1):
Oeu053892.1

Protein biosynthesis > mRNA quality control > Exon Junction complex (EJC) > peripheral components > component PYM (2):
Oeu008877.2, Oeu012743.2

Protein biosynthesis > mRNA quality control > Exon Junction complex (EJC) > peripheral components > component ACINUS (3):
- Oeu002183.3
- Oeu024564.1
- Oeu040742.1

Protein biosynthesis > mRNA quality control > Exon Junction complex (EJC) > peripheral components > component PININ (3):
Oeu026060.1, Oeu000199.1, Oeu026061.1
